A KEGG organism pathway
Organism: Antarctobacter heliothermus (Prokaryotes > Bacteria > Alphaproteobacteria > Antarctobacter)
Genes are placed on KEGG's reference pathway by orthology. The organism may not use every step.

## Reaction sequence 1
(1) D-Fructose 6-phosphate + D-Glyceraldehyde 3-phosphate <=> D-Erythrose 4-phosphate + D-Xylulose 5-phosphate (R01067, EC 2.2.1.1). Catalysed by transketolase: tktA (ANTHELSMS3_03603), ANTHELSMS3_02354, tktB (ANTHELSMS3_02355).
(2) D-Erythrose 4-phosphate + D-Fructose 6-phosphate <=> Sedoheptulose 7-phosphate + D-Glyceraldehyde 3-phosphate. Sedoheptulose 7-phosphate + D-Glyceraldehyde 3-phosphate <=> D-Erythrose 4-phosphate + D-Fructose 6-phosphate (R08575, EC 2.2.1.2). Catalysed by transaldolase: tal (ANTHELSMS3_01892).
(3) Sedoheptulose 7-phosphate + D-Glyceraldehyde 3-phosphate <=> D-Ribose 5-phosphate + D-Xylulose 5-phosphate (R01641, EC 2.2.1.1). Catalysed by transketolase: tktA, ANTHELSMS3_02354, tktB.
(4) D-Xylulose 5-phosphate <=> D-Ribulose 5-phosphate. D-Ribulose 5-phosphate <=> D-Xylulose 5-phosphate (R01529, EC 5.1.3.1). Catalysed by ribulose-phosphate 3-epimerase: rpe (ANTHELSMS3_02157).
(5) D-Ribulose 5-phosphate <=> D-Ribose 5-phosphate. D-Ribose 5-phosphate <=> D-Ribulose 5-phosphate (R01056, EC 5.3.1.6). Catalysed by ribose 5-phosphate isomerase A: rpiA (ANTHELSMS3_04244); ribose 5-phosphate isomerase B: rpiB (ANTHELSMS3_00822).

## Reaction sequence 2
(1) beta-D-Glucose 6-phosphate => D-Glucono-1,5-lactone 6-phosphate. beta-D-Glucose 6-phosphate + NADP+ <=> D-Glucono-1,5-lactone 6-phosphate + NADPH + H+ (R02736, EC 1.1.1.363, 1.1.1.49). Catalysed by glucose-6-phosphate 1-dehydrogenase: zwf (ANTHELSMS3_02747).
(2) D-Glucono-1,5-lactone 6-phosphate => 6-Phospho-D-gluconate. D-Glucono-1,5-lactone 6-phosphate + H2O <=> 6-Phospho-D-gluconate (R02035, EC 3.1.1.31). Catalysed by 6-phosphogluconolactonase: pgl (ANTHELSMS3_02748).
(3) 6-Phospho-D-gluconate => 2-Dehydro-3-deoxy-6-phospho-D-gluconate. 6-Phospho-D-gluconate <=> 2-Dehydro-3-deoxy-6-phospho-D-gluconate + H2O (R02036, EC 4.2.1.12). Catalysed by phosphogluconate dehydratase: edd (ANTHELSMS3_03480).
(4) 2-Dehydro-3-deoxy-6-phospho-D-gluconate <=> D-Glyceraldehyde 3-phosphate + Pyruvate (R05605, EC 4.1.2.14). Catalysed by 2-dehydro-3-deoxyphosphogluconate aldolase / (4S)-4-hydroxy-2-oxoglutarate aldolase: eda (ANTHELSMS3_03481).

## Reaction sequence 3 (genes listed for only part of it)
(1) beta-D-Glucose 6-phosphate => D-Glucono-1,5-lactone 6-phosphate. Reaction R02736 (zwf), as in step 1 of reaction sequence 2. Alternatively: beta-D-Glucose 6-phosphate + NAD+ <=> D-Glucono-1,5-lactone 6-phosphate + NADH + H+ (R10907, EC 1.1.1.363). Catalysed by glucose-6-phosphate 1-dehydrogenase: zwf.
(2) D-Glucono-1,5-lactone 6-phosphate => 6-Phospho-D-gluconate. Reaction R02035 (pgl), as in step 2 of reaction sequence 2.
(3) 6-Phospho-D-gluconate => D-Ribulose 5-phosphate. Reaction R01528 or R10221. No gene is listed for this step.
(4) D-Ribulose 5-phosphate <=> D-Xylulose 5-phosphate. Reaction R01529 (rpe), as in step 4 of reaction sequence 1.
(5) From the product of step 3: D-Ribulose 5-phosphate <=> D-Ribose 5-phosphate. Reaction R01056 (rpiA, rpiB), as in step 5 of reaction sequence 1.
(6) D-Ribose 5-phosphate + D-Xylulose 5-phosphate <=> Sedoheptulose 7-phosphate + D-Glyceraldehyde 3-phosphate. Reaction R01641 (tktA, ANTHELSMS3_02354, tktB), as in step 3 of reaction sequence 1.
(7) Sedoheptulose 7-phosphate + D-Glyceraldehyde 3-phosphate <=> D-Erythrose 4-phosphate + D-Fructose 6-phosphate. Reaction R08575 (tal), as in step 2 of reaction sequence 1.
(8) D-Erythrose 4-phosphate + D-Xylulose 5-phosphate <=> D-Fructose 6-phosphate + D-Glyceraldehyde 3-phosphate. Reaction R01067 (tktA, ANTHELSMS3_02354, tktB), as in step 1 of reaction sequence 1.
(9) D-Fructose 6-phosphate <=> alpha-D-Glucose 6-phosphate. alpha-D-Glucose 6-phosphate <=> D-Fructose 6-phosphate (R13199, EC 5.3.1.9). Catalysed by glucose-6-phosphate isomerase: pgi (ANTHELSMS3_02749).
(10) alpha-D-Glucose 6-phosphate <=> beta-D-Glucose 6-phosphate (R02739, EC 5.3.1.9). Catalysed by glucose-6-phosphate isomerase: pgi.

## Further reactions
D-Fructose 6-phosphate => D-Fructose 1,6-bisphosphate. ATP + D-Fructose 6-phosphate <=> ADP + D-Fructose 1,6-bisphosphate (R00756, EC 2.7.1.11). Catalysed by 6-phosphofructokinase 2: pfkB (ANTHELSMS3_01111).
D-Fructose 1,6-bisphosphate <=> D-Glyceraldehyde 3-phosphate. D-Fructose 1,6-bisphosphate <=> Glycerone phosphate + D-Glyceraldehyde 3-phosphate (R01068, EC 4.1.2.13). Catalysed by fructose-bisphosphate aldolase, class I: fda (ANTHELSMS3_02818).
D-Ribose 5-phosphate <=> 5-Phospho-alpha-D-ribose 1-diphosphate. ATP + D-Ribose 5-phosphate <=> AMP + 5-Phospho-alpha-D-ribose 1-diphosphate (R01049, EC 2.7.6.1). Catalysed by ribose-phosphate pyrophosphokinase: prs (ANTHELSMS3_00493).
2-Dehydro-3-deoxy-D-gluconate => 2-Dehydro-3-deoxy-6-phospho-D-gluconate. ATP + 2-Dehydro-3-deoxy-D-gluconate <=> ADP + 2-Dehydro-3-deoxy-6-phospho-D-gluconate (R01541, EC 2.7.1.45). Catalysed by 2-dehydro-3-deoxygluconokinase: ANTHELSMS3_01917, ANTHELSMS3_02331.
D-Fructose 1,6-bisphosphate => D-Fructose 6-phosphate. D-Fructose 1,6-bisphosphate + H2O <=> D-Fructose 6-phosphate + Orthophosphate (R00762, EC 3.1.3.11). Catalysed by fructose-1,6-bisphosphatase I: fbp (ANTHELSMS3_01891); fructose-1,6-bisphosphatase II / sedoheptulose-1,7-bisphosphatase: glpX (ANTHELSMS3_02632).
alpha-D-Glucose 6-phosphate <=> beta-D-Fructose 6-phosphate (R02740, EC 5.3.1.9). Catalysed by glucose-6-phosphate isomerase: pgi.
D-Glycerate => 2-Phospho-D-glycerate. D-Glycerate + ATP <=> 2-Phospho-D-glycerate + ADP (R08572, EC 2.7.1.165). Catalysed by glycerate 2-kinase: ttuD (ANTHELSMS3_03204).
D-Glucono-1,5-lactone => D-Gluconic acid. D-Glucono-1,5-lactone + H2O <=> D-Gluconic acid (R01519, EC 3.1.1.17). Catalysed by gluconolactonase: gnl (ANTHELSMS3_00028).
D-Ribose <=> D-Ribose 5-phosphate. ATP + D-Ribose <=> ADP + D-Ribose 5-phosphate (R01051, EC 2.7.1.15). Catalysed by ribokinase: rbsK (ANTHELSMS3_01018).
alpha-D-Ribose 1-phosphate <=> D-Ribose 5-phosphate (R01057, EC 5.4.2.2, 5.4.2.7). Catalysed by phosphoglucomutase: pgm (ANTHELSMS3_00769); phosphopentomutase: deoB (ANTHELSMS3_00370).
beta-D-Glucose <=> D-Glucono-1,5-lactone. beta-D-Glucose + NAD+ <=> D-Glucono-1,5-lactone + NADH + H+ (R01520, EC 1.1.1.47). Catalysed by glucose 1-dehydrogenase: ANTHELSMS3_05110, ANTHELSMS3_04912.
beta-D-Glucose <=> D-Glucono-1,5-lactone. beta-D-Glucose + NADP+ <=> D-Glucono-1,5-lactone + NADPH + H+ (R01521, EC 1.1.1.47). Catalysed by glucose 1-dehydrogenase: ANTHELSMS3_05110, ANTHELSMS3_04912.
2-Deoxy-D-ribose 1-phosphate <=> 2-Deoxy-D-ribose 5-phosphate (R02749, EC 5.4.2.7). Catalysed by phosphopentomutase: deoB.
2-Deoxy-D-ribose 5-phosphate <=> D-Glyceraldehyde 3-phosphate. 2-Deoxy-D-ribose 5-phosphate <=> D-Glyceraldehyde 3-phosphate + Acetaldehyde (R01066, EC 4.1.2.4). Catalysed by deoxyribose-phosphate aldolase: deoC (ANTHELSMS3_00178).
Deoxyribose <=> 2-Deoxy-D-ribose 5-phosphate. 2-Deoxy-D-ribose 5-phosphate + ADP <=> Deoxyribose + ATP (R02750, EC 2.7.1.15). Catalysed by ribokinase: rbsK.
D-Ribose 1,5-bisphosphate => 5-Phospho-alpha-D-ribose 1-diphosphate. D-Ribose 1,5-bisphosphate + ATP <=> 5-Phospho-alpha-D-ribose 1-diphosphate + ADP (R06836, EC 2.7.4.23). Catalysed by ribose 1,5-bisphosphokinase: phnN (ANTHELSMS3_00435).

Name of this pathway: Pentose phosphate pathway - Antarctobacter heliothermus
KEGG pathway aht00030
Class: Metabolism > Carbohydrate metabolism

## Modules complete in this genome
PRPP biosynthesis, ribose-5P => PRPP (M00005)
Pentose phosphate pathway, non-oxidative phase, fructose-6P => ribose-5P (M00007)
Entner-Doudoroff pathway, glucose-6P => glyceraldehyde-3P + pyruvate (M00008)
